D-serine metabolism

Organism: Volvox carteri
Source: VcarteriCyc enzyme list, placed on PMN pathways by enzyme name (computationally predicted pathway/genome database)

Steps:
1. L-serine <=> D-serine (EC 5.1.1.10, 5.1.1.18; 5.1.1.18-RXN)
   enzyme: serine racemase, encoded by Vocar.0002s0622
[D-serine degradation]
2. D-serine => 2-aminoprop-2-enoate + H2O (RXN-15581)
   enzyme: D-serine ammonia-lyase (pyruvate-forming), encoded by Vocar.0002s0622
3. 2-aminoprop-2-enoate => 2-iminopropanoate (RXN-15124; spontaneous)
4. 2-iminopropanoate + H2O => pyruvate + ammonium (EC 3.5.99.10; RXN-15127; spontaneous)
   enzyme: 2-iminopropanoate deaminase, encoded by Vocar.0023s0142, Vocar.0002s0651

Genes (3): Vocar.0002s0622, Vocar.0023s0142, Vocar.0002s0651

Identifier: PWY-6196
Synonyms: serine racemization; D serine biosynthesis
Pathway class: D-Amino Acid Degradation; Other Amino Acid Biosynthesis
Sub-pathways: D-serine degradation
Linked pathways: L-serine -> L-serine biosynthesis I
Evidence in the reference record: experimental
References: PMID 19249065

Summary (from the reference record of this pathway):
D-Amino acids are synthesized by amino acid racemases that catalyze the racemization of L- and D-amino acids, and a number of the enzymes such as alanine, aspartate, glutamate, serine, and phenylalanine racemase have been isolated and their genes cloned from microorganisms. Serine racemase is a unique enzyme discovered in eukaryotes, which requires pyridoxal 5-phosphate (PLP) as a coenzyme [PMID 19249065]. In plants, a number of D-amino acids such as D-alanine, D-aspartate, and D-glutamate were detected in pea seedlings barley grain, blossoms of hops and tobacco leaves.
